Organism: Penicillium subrubescens. Proteins placed by automatic annotation (unreviewed entries).

Member: tetrahydrofolate synthase (EC 6.3.2.17). Genes: PENSUB_7818 (A0A1Q5TJG0), PENSUB_6009 (A0A1Q5U4N2)
  (6S)-5,6,7,8-tetrahydrofolyl-(gamma-L-Glu)(n) + L-glutamate + ATP = (6S)-5,6,7,8-tetrahydrofolyl-(gamma-L-Glu)(n+1) + ADP + phosphate + H(+) [RHEA:10580]
Member: dihydrofolate synthase (EC 6.3.2.12). Genes: PENSUB_13094 (A0A1Q5SU45)
  7,8-dihydropteroate + L-glutamate + ATP = 7,8-dihydrofolate + ADP + phosphate + H(+) [RHEA:23584]

Pathway: tetrahydrofolylpolyglutamate biosynthesis (cofactor biosynthesis) in Penicillium subrubescens.
